Organism: Thermosynechococcus vestitus BP-1. Proteins placed by automatic annotation (unreviewed entries).

Sub-pathway: D-glyceraldehyde 3-phosphate and glycerone phosphate from D-glucose
Step 4 of 4: fructose-bisphosphate aldolase (EC 4.1.2.13). Genes: fbaA (Q8DLV0)
  beta-D-fructose 1,6-bisphosphate = D-glyceraldehyde 3-phosphate + dihydroxyacetone phosphate [RHEA:14729]

Sub-pathway: pyruvate from D-glyceraldehyde 3-phosphate
Step 5 of 5: pyruvate kinase (EC 2.7.1.40). Genes: tll2275 (Q8DGP1), tlr0516 (Q8DLH6)
  pyruvate + ATP = phosphoenolpyruvate + ADP + H(+) [RHEA:18157]

Pathway: glycolysis (carbohydrate degradation) in Thermosynechococcus vestitus BP-1.
